Organism: Homo sapiens

Components:
1. GMFB (Glia maturation factor beta, UniProt P60983)
2. PDCD6IP (Programmed cell death 6-interacting protein, UniProt Q8WUM4)
3. JPT2 (Jupiter microtubule associated homolog 2, UniProt Q9H910)

hu.MAP: huMAP3_12409.1
Evidence: machine learning method evidence used in automatic assertion (ECO:0008004)

Complex: Predicted complex GMFB-JPT2-PDCD6IP
Complex Portal accession: CPX-17302